# Glycosphingolipid biosynthesis - ganglio series - Argiope bruennichi (wasp spider)
KEGG pathway abru00604
Organism: Argiope bruennichi (wasp spider) (Eukaryotes > Animals > other Arthropods > Chelicerates)
Projected from a reference pathway through KEGG orthologs, so not all of it need apply to this organism.
Class: Metabolism > Glycan biosynthesis and metabolism

Reactions
- GM1 => GM2. GM1 + H2O <=> GM2 + D-Galactose (R06010, EC 3.2.1.23). Catalysed by beta-galactosidase: 129974888, 129974890, 129974891, 129974892.
- GM2 => GM3. GM2 + H2O <=> GM3 + N-Acetyl-D-galactosamine (R06004, EC 3.2.1.52). Catalysed by hexosaminidase: 129966958, 129974924.

Other genes on the map
- 129988678: acetyl-coenzyme A transporter 1-like isoform X1 [K03372; EC 2.3.1.-]
